L-threonine biosynthesis in Halogranum rubrum

Class: Amino-acid biosynthesis. Proteins placed by automatic annotation (unreviewed entries).

Sub-pathway: L-threonine from L-aspartate
Step 1 of 5: aspartate kinase (EC 2.7.2.4). Genes: SAMN04487950_3630 (A0A1I4HBP9)
  L-aspartate + ATP = 4-phospho-L-aspartate + ADP [RHEA:23776]
Step 4 of 5: homoserine kinase (EC 2.7.1.39). Genes: thrB (SAMN04487950_1125, A0A1I4CH97)
  L-homoserine + ATP = O-phospho-L-homoserine + ADP + H(+) [RHEA:13985]

Not placed at a step:
Other members. Genes: SAMN04487950_2932 (A0A1I4G1W3), SAMN04487950_3567 (A0A1I4HAD1)
